# Nucleotide metabolism

Organism: Phyllostachys edulis
Source: MapMan bin assignment (PLAZA 5.0)

Nucleotide metabolism > purines (120):
- PH02Gene17171
- PH02Gene44392
- PH02Gene45761
- PH02Gene00355
- PH02Gene46185
- PH02Gene47879
- PH02Gene45048
- PH02Gene12313
- PH02Gene08454
- PH02Gene31314
- PH02Gene48591
- PH02Gene27632
- PH02Gene49362
- PH02Gene42488
- PH02Gene34816
- PH02Gene24151
- PH02Gene38869
- PH02Gene00293
- PH02Gene47047
- PH02Gene49712
- PH02Gene17326
- PH02Gene39264
- PH02Gene13110
- PH02Gene38186
- PH02Gene07763
- PH02Gene24622
- PH02Gene25203
- PH02Gene06630
- PH02Gene31214
- PH02Gene19691
- PH02Gene15836
- PH02Gene18845
- PH02Gene20406
- PH02Gene18108
- PH02Gene29197
- PH02Gene04574
- PH02Gene07538
- PH02Gene24943
- PH02Gene05921
- PH02Gene06013
- PH02Gene23395
- PH02Gene23693
- PH02Gene17172
- PH02Gene30056
- PH02Gene37793
- PH02Gene50920
- PH02Gene16648
- PH02Gene36962
- PH02Gene35677
- PH02Gene18023
- PH02Gene20524
- PH02Gene40439
- PH02Gene20602
- PH02Gene30726
- PH02Gene49465
- PH02Gene09548
- PH02Gene01281
- PH02Gene47045
- PH02Gene32349
- PH02Gene06917
- PH02Gene40813
- PH02Gene15012
- PH02Gene32574
- PH02Gene37843
- PH02Gene22730
- PH02Gene40977
- PH02Gene13086
- PH02Gene07018
- PH02Gene44003
- PH02Gene46956
- PH02Gene23372
- PH02Gene19178
- PH02Gene07020
- PH02Gene27019
- PH02Gene33721
- PH02Gene26087
- PH02Gene31213
- PH02Gene15466
- PH02Gene07019
- PH02Gene33731
- PH02Gene50301
- PH02Gene34088
- PH02Gene49651
- PH02Gene24468
- PH02Gene07407
- PH02Gene41664
- PH02Gene33220
- PH02Gene16139
- PH02Gene04773
- PH02Gene01770
- PH02Gene01154
- PH02Gene24383
- PH02Gene23041
- PH02Gene08311
- PH02Gene13464
- PH02Gene51319
- PH02Gene43466
- PH02Gene34488
- PH02Gene31541
- PH02Gene31166
- PH02Gene33300
- PH02Gene01187
- PH02Gene37632
- PH02Gene07021
- PH02Gene40659
- PH02Gene42798
- PH02Gene27885
- PH02Gene27929
- PH02Gene18963
- PH02Gene25773
- PH02Gene27633
- PH02Gene27847
- PH02Gene37826
- PH02Gene43484
- PH02Gene07909
- PH02Gene12889
- PH02Gene09661
- PH02Gene43767
- PH02Gene17459
- PH02Gene15031

Nucleotide metabolism > pyrimidines (59):
- PH02Gene06351
- PH02Gene03453
- PH02Gene43299
- PH02Gene22243
- PH02Gene07128
- PH02Gene16224
- PH02Gene21042
- PH02Gene10000
- PH02Gene19986
- PH02Gene27876
- PH02Gene34285
- PH02Gene07375
- PH02Gene12892
- PH02Gene14527
- PH02Gene22023
- PH02Gene29668
- PH02Gene34338
- PH02Gene50201
- PH02Gene32384
- PH02Gene33571
- PH02Gene30747
- PH02Gene04864
- PH02Gene05409
- PH02Gene06865
- PH02Gene47597
- PH02Gene17098
- PH02Gene26946
- PH02Gene19601
- PH02Gene02629
- PH02Gene30764
- PH02Gene38301
- PH02Gene25792
- PH02Gene21079
- PH02Gene47741
- PH02Gene23034
- PH02Gene47370
- PH02Gene15109
- PH02Gene04199
- PH02Gene46453
- PH02Gene06916
- PH02Gene49969
- PH02Gene47223
- PH02Gene09714
- PH02Gene15906
- PH02Gene28816
- PH02Gene17339
- PH02Gene04520
- PH02Gene47248
- PH02Gene37920
- PH02Gene47415
- PH02Gene49699
- PH02Gene01102
- PH02Gene30476
- PH02Gene05057
- PH02Gene22172
- PH02Gene39240
- PH02Gene33354
- PH02Gene26497
- PH02Gene21471

Nucleotide metabolism > deoxynucleotides (39):
- PH02Gene24155
- PH02Gene05828
- PH02Gene13108
- PH02Gene18543
- PH02Gene27373
- PH02Gene07350
- PH02Gene39575
- PH02Gene50861
- PH02Gene27842
- PH02Gene32490
- PH02Gene00750
- PH02Gene43470
- PH02Gene50214
- PH02Gene35753
- PH02Gene27518
- PH02Gene15036
- PH02Gene31905
- PH02Gene22326
- PH02Gene32331
- PH02Gene13964
- PH02Gene35706
- PH02Gene34940
- PH02Gene43831
- PH02Gene02887
- PH02Gene50964
- PH02Gene41499
- PH02Gene43003
- PH02Gene19381
- PH02Gene26867
- PH02Gene31069
- PH02Gene41524
- PH02Gene05280
- PH02Gene12711
- PH02Gene17255
- PH02Gene21275
- PH02Gene07299
- PH02Gene22632
- PH02Gene24635
- PH02Gene19654

Identifier: 6
Child terms with annotated genes: Nucleotide metabolism > purines (120); Nucleotide metabolism > pyrimidines (59); Nucleotide metabolism > deoxynucleotides (39)
